A KEGG organism pathway
Organism: Halorhabdus tiamatea (Prokaryotes > Archaea > Methanobacteriota > Halorhabdus)
Derived from the reference map by orthology, which does not show that the pathway is active here.
Only part of this genome's gene assignments is listed here.

[Genes]
HTIA_1665: peptide chain release factor subunit 1 [K03265]
HTIA_2579: protein pelota [K06965]

Name of this pathway: mRNA surveillance pathway - Halorhabdus tiamatea
KEGG pathway hti03015
Class: Genetic Information Processing > Translation

The mRNA surveillance pathway is a quality control mechanism that detects and degrades abnormal mRNAs. These pathways include nonsense-mediated mRNA decay (NMD), nonstop mRNA decay (NSD), and no-go decay (NGD). NMD is a mechanism that eliminates mRNAs containing premature translation-termination codons (PTCs). In vertebrates, PTCs trigger efficient NMD when located upstream of an exon junction complex (EJC). Upf3, together with Upf1 and Upf2, may signal the presence of the PTC to the 5'end of the transcript, resulting in decapping and rapid exonucleolytic digestion of the mRNA. In the NSD pathway, which targets mRNAs lacking termination codons, the ribosome is believed to translate through the 3' untranslated region and stall at the end of the poly(A) tail. NSD involves an eRF3-like protein, Ski7p, which is hypothesized to bind the empty A site of the ribosome and recruit the exosome to degrade the mRNA from the 3' end. NGD targets mRNAs with stalls in translation elongation for endonucleolytic cleavage in a process involving the Dom34 and Hbs1 proteins.
